Pyridoxal 5'-phosphate salvage in Arenibacter palladensis

Class: Cofactor metabolism. Proteins placed by automatic annotation (unreviewed entries).

Sub-pathway: pyridoxal 5'-phosphate from pyridoxine 5'-phosphate
Step 1 of 1: pyridoxal 5'-phosphate synthase (EC 1.4.3.5). Genes: pdxH (SAMN03080594_104219, A0A1M5BTN3)
  pyridoxine 5'-phosphate + O2 = pyridoxal 5'-phosphate + H2O2 [RHEA:15149]
  pyridoxamine 5'-phosphate + O2 + H2O = pyridoxal 5'-phosphate + H2O2 + NH4(+) [RHEA:15817]
